Organism: Flavobacterium caseinilyticum. Proteins placed by automatic annotation (unreviewed entries).

Sub-pathway: FAD from FMN
Step 1 of 1: FAD synthase (EC 2.7.7.2); riboflavin kinase (EC 2.7.1.26). Genes: E0F89_00095 (A0A4R5B4J7)
  FMN + ATP + H(+) = FAD + diphosphate [RHEA:17237]
  riboflavin + ATP = FMN + ADP + H(+) [RHEA:14357]

Pathway: FAD biosynthesis (cofactor biosynthesis) in Flavobacterium caseinilyticum.
